(R)-mevalonate degradation in Chryseobacterium mucoviscidosis

Class: Metabolic intermediate metabolism. Proteins placed by automatic annotation (unreviewed entries).

Sub-pathway: (S)-3-hydroxy-3-methylglutaryl-CoA from (R)-mevalonate
Step 1 of 1: hydroxymethylglutaryl-CoA reductase (EC 1.1.1.88). Genes: B0E34_19665 (A0A202BQP4)
  (R)-mevalonate + 2 NAD(+) + CoA = (3S)-3-hydroxy-3-methylglutaryl-CoA + 2 NADH + 2 H(+) [RHEA:14833]
